Organism: Gelidibacter algens. Proteins placed by automatic annotation (unreviewed entries).

Other members. Genes: LX77_03318 (A0A1A7R4S3)

Pathway: dimethylallyl diphosphate biosynthesis (isoprenoid biosynthesis) in Gelidibacter algens.
